Ergothioneine biosynthesis in Streptomyces longwoodensis

Class: Amino-acid biosynthesis. Proteins placed by automatic annotation (unreviewed entries).

Member: glutamate--cysteine ligase (EC 6.3.2.2). Genes: egtA (AQJ30_13540, A0A101QYW8)
  L-cysteine + L-glutamate + ATP = gamma-L-glutamyl-L-cysteine + ADP + phosphate + H(+) [RHEA:13285]
Member: L-histidine N(alpha)-methyltransferase (EC 2.1.1.44). Genes: egtD (AQJ30_13555, A0A101QYS8)
  L-histidine + 3 S-adenosyl-L-methionine = hercynine + 3 S-adenosyl-L-homocysteine + 3 H(+) [RHEA:38471]
Member: gamma-glutamyl hercynylcysteine S-oxide synthase (EC 1.14.99.50). Genes: egtB (AQJ30_13545, A0A101QZ38)
  gamma-L-glutamyl-L-cysteine + hercynine + O2 = gamma-L-glutamyl-hercynylcysteine S-oxide + H2O [RHEA:42672]
Member: gamma-glutamyl hercynylcysteine S-oxide hydrolase (EC 3.5.1.118). Genes: egtC (AQJ30_13550, A0A101QYR0)
  gamma-L-glutamyl-hercynylcysteine S-oxide + H2O = S-(hercyn-2-yl)-L-cysteine S-oxide + L-glutamate [RHEA:42684]
